L-arabinose degradation via L-ribulose in Lentilactobacillus curieae

Class: Carbohydrate degradation. Proteins placed by automatic annotation (unreviewed entries).

Sub-pathway: D-xylulose 5-phosphate from L-arabinose (bacterial route)
Step 1 of 3: L-arabinose isomerase (EC 5.3.1.4). Genes: araA (PL11_004930, A0A1S6QI82)
  beta-L-arabinopyranose = L-ribulose [RHEA:14821]
